Naphthalene degradation - Desulfobulbus propionicus
KEGG pathway dpr00626
Organism: Desulfobulbus propionicus (Prokaryotes > Bacteria > Thermodesulfobacteriota > Desulfobulbus)
The steps and any description are KEGG's general ones. This genome's genes are matched to them by orthology.
Class: Metabolism > Xenobiotics biodegradation and metabolism

## Reactions
* 1-Hydroxymethylnaphthalene => 1-Naphthaldehyde. 1-Hydroxymethylnaphthalene + NAD+ <=> 1-Naphthaldehyde + NADH + H+ (R06917, EC 1.1.1.1). Catalysed by alcohol dehydrogenase: Despr_1637, Despr_2089.
* (2-Naphthyl)methanol => 2-Naphthaldehyde. (2-Naphthyl)methanol + NAD+ <=> 2-Naphthaldehyde + NADH + H+ (R06927, EC 1.1.1.1). Catalysed by alcohol dehydrogenase: Despr_1637, Despr_2089.
